D-glucarate degradation in Streptomonospora salina

Class: Carbohydrate acid metabolism. Proteins placed by automatic annotation (unreviewed entries).

Sub-pathway: 2,5-dioxopentanoate from D-glucarate
Step 2 of 2: 5-dehydro-4-deoxyglucarate dehydratase (EC 4.2.1.41). Genes: HNR25_002384 (A0A841EC41)
  5-dehydro-4-deoxy-D-glucarate + H(+) = 2,5-dioxopentanoate + CO2 + H2O [RHEA:24608]
